# Carbohydrate metabolism > nucleotide sugar biosynthesis > GDP-D-mannose biosynthesis > GDP-D-mannose pyrophosphohydrolase (NUDT9)

Organism: Setaria italica
Source: MapMan bin assignment (PLAZA 5.0)

Genes assigned to this bin (1):
- Seita.3G041100

Identifier: 3.13.1.3
Parent bin: Carbohydrate metabolism > nucleotide sugar biosynthesis > GDP-D-mannose biosynthesis
